Fatty acids biosynthesis in Allomeiothermus silvanus DSM 9946

Genome GCF_000092125.1 (Deinococcota); 14 of 15 orthologous groups present.

- AccA, Acetyl-CoA carboxylase alpha subunit (COG0825; EC 6.4.1.2): MESIL_RS01000 (WP_013156745.1, 316 aa)
  hydrogencarbonate + acetyl-CoA + ATP = malonyl-CoA + ADP + phosphate + H(+)
- AccB, Biotin carboxyl carrier protein (COG0511): MESIL_RS10200 (WP_013158450.1, 173 aa)
- AccD, Acetyl-CoA carboxylase beta subunit (COG0777; EC 6.4.1.2): MESIL_RS00995 (WP_041652208.1, 290 aa)
  hydrogencarbonate + acetyl-CoA + ATP = malonyl-CoA + ADP + phosphate + H(+)
- FabD, Malonyl CoA-acyl carrier protein transacylase (COG0331; EC 2.3.1.39): MESIL_RS12845 (WP_013158952.1, 304 aa)
  holo-[ACP] + malonyl-CoA = malonyl-[ACP] + CoA
- FabH, 3-oxoacyl-[acyl-carrier-protein] synthase III (COG0332; EC 2.3.1.41;EC 2.3.1.180): MESIL_RS11695 (WP_013158729.1, 336 aa), MESIL_RS12840 (WP_013158951.1, 333 aa)
  a fatty acyl-[ACP] + malonyl-[ACP] + H(+) = a 3-oxoacyl-[ACP] + holo-[ACP] + CO2; malonyl-[ACP] + acetyl-CoA + H(+) = 3-oxobutanoyl-[ACP] + CO2 + CoA
- FabG, 3-oxoacyl-[acyl-carrier-protein] reductase (COG1028; EC 1.1.1.100): MESIL_RS00225 (WP_013156599.1, 236 aa), MESIL_RS00305 (WP_013156615.1, 365 aa), MESIL_RS00405 (WP_013156635.1, 263 aa), MESIL_RS00785 (WP_013156706.1, 255 aa), MESIL_RS02365 (WP_013157007.1, 258 aa), MESIL_RS04895 (WP_013157460.1, 261 aa), MESIL_RS08045 (WP_013158051.1, 248 aa), MESIL_RS11740 (WP_013158738.1, 252 aa), MESIL_RS12425 (WP_013158870.1, 285 aa), MESIL_RS12850 (WP_013158953.1, 245 aa), MESIL_RS12855 (WP_013158954.1, 249 aa), MESIL_RS13465 (WP_013159068.1, 307 aa), MESIL_RS14015 (WP_013159168.1, 254 aa), MESIL_RS14365 (WP_013159233.1, 701 aa), MESIL_RS14745 (WP_013159303.1, 235 aa), MESIL_RS16605 (WP_013159634.1, 257 aa)
  a (3R)-hydroxyacyl-[ACP] + NADP(+) = a 3-oxoacyl-[ACP] + NADPH + H(+)
- FabA, 3-hydroxymyristoyl/3-hydroxydecanoyl-[acyl carrier protein] dehydratase (COG0764; EC 4.2.1.59): MESIL_RS04400 (WP_013157363.1, 142 aa)
  a (3R)-hydroxyacyl-[ACP] = a (2E)-enoyl-[ACP] + H2O
- FabI, Enoyl-[acyl-carrier-protein] reductase (COG0623; EC 1.3.1.9): MESIL_RS01550 (WP_013156857.1, 263 aa)
  a 2,3-saturated acyl-[ACP] + NAD(+) = a (2E)-enoyl-[ACP] + NADH + H(+)
- FabB, 3-oxoacyl-[acyl-carrier-protein] synthase (COG0304; EC 2.3.1.41): MESIL_RS12865 (WP_013158956.1, 409 aa)
  a fatty acyl-[ACP] + malonyl-[ACP] + H(+) = a 3-oxoacyl-[ACP] + holo-[ACP] + CO2
- PaaJ, Acetyl-CoA acetyltransferase (COG0183; EC 2.3.1.9): MESIL_RS08105 (WP_013158060.1, 397 aa), MESIL_RS09065 (WP_013158238.1, 390 aa), MESIL_RS11670 (WP_013158724.1, 402 aa)
  2 acetyl-CoA = acetoacetyl-CoA + CoA
- FadB, 3-hydroxyacyl-CoA dehydrogenase (COG1250; EC 1.1.1.35): MESIL_RS07380 (WP_013157926.1, 290 aa), MESIL_RS09040 (WP_013158233.1, 764 aa), MESIL_RS11640 (WP_013158718.1, 526 aa)
  a (3S)-3-hydroxyacyl-CoA + NAD(+) = a 3-oxoacyl-CoA + NADH + H(+)
- CaiD, Enoyl-CoA hydratase/carnithine racemase (COG1024; EC 4.2.1.17;EC 4.2.1.149): MESIL_RS06300 (WP_013157717.1, 257 aa), MESIL_RS08590 (WP_013158150.1, 256 aa), MESIL_RS08600 (WP_013158152.1, 256 aa), MESIL_RS09040 (WP_013158233.1, 764 aa), MESIL_RS10415 (WP_013158494.1, 269 aa), MESIL_RS15125 (WP_013159376.1, 269 aa)
  (1) a 4-saturated-(3S)-3-hydroxyacyl-CoA = a (3E)-enoyl-CoA + H2O. (2) a (3S)-3-hydroxyacyl-CoA = a (2E)-enoyl-CoA + H2O; (R)-carnitinyl-CoA = crotonobetainyl-CoA + H2O
- CaiA, Acyl-CoA dehydrogenase (COG1960; EC 1.3.99.-): MESIL_RS00340 (WP_013156622.1, 394 aa), MESIL_RS01490 (WP_013156847.1, 381 aa), MESIL_RS05490 (WP_013157571.1, 373 aa), MESIL_RS07400 (WP_013157929.1, 533 aa), MESIL_RS09085 (WP_013158241.1, 578 aa), MESIL_RS11520 (WP_013158699.1, 398 aa), MESIL_RS12650 (WP_013158915.1, 386 aa)
- AcpP, Acyl carrier protein (COG0236): MESIL_RS12860 (WP_013158955.1, 77 aa)
Not found in this genome: AccC (COG0439)
